L-tryptophan biosynthesis in Darwinula stevensoni

Class: Amino-acid biosynthesis. Proteins placed by automatic annotation (unreviewed entries).

Sub-pathway: L-tryptophan from chorismate
Step 1 of 5: anthranilate synthase (EC 4.1.3.27). Genes: DSTB1V02_LOCUS8402 (A0A7R8XK50)
  chorismate + L-glutamine = anthranilate + pyruvate + L-glutamate + H(+) [RHEA:21732]
Step 4 of 5: indole-3-glycerol-phosphate synthase (EC 4.1.1.48). Genes: DSTB1V02_LOCUS14641 (A0A7R9FU38)
  1-(2-carboxyphenylamino)-1-deoxy-D-ribulose 5-phosphate + H(+) = (1S,2R)-1-C-(indol-3-yl)glycerol 3-phosphate + CO2 + H2O [RHEA:23476]
Step 5 of 5: tryptophan synthase (EC 4.2.1.20). Genes: DSTB1V02_LOCUS15153 (A0A7R9AJD9)
  (1S,2R)-1-C-(indol-3-yl)glycerol 3-phosphate + L-serine = D-glyceraldehyde 3-phosphate + L-tryptophan + H2O [RHEA:10532]

Not placed at a step:
Other members. Genes: DSTB1V02_LOCUS14393 (A0A7R9AIN9)
